NAD(+) biosynthesis in Deinococcus arboris

Class: Cofactor biosynthesis. Proteins placed by automatic annotation (unreviewed entries).

Sub-pathway: NAD(+) from deamido-NAD(+) (ammonia route)
Step 1 of 1: NAD(+) synthase (EC 6.3.1.5). Genes: nadE (GO986_05355, A0A7C9I9F3)
  deamido-NAD(+) + NH4(+) + ATP = AMP + diphosphate + NAD(+) + H(+) [RHEA:21188]

Sub-pathway: iminoaspartate from L-aspartate (oxidase route)
Step 1 of 1: L-aspartate oxidase (EC 1.4.3.16). Genes: GO986_11515 (A0A7C9HZU5)
  L-aspartate + O2 = iminosuccinate + H2O2 [RHEA:25876]

Sub-pathway: quinolinate from L-kynurenine
Step 2 of 3: kynureninase (EC 3.7.1.3). Genes: kynU (GO986_21370, A0A7C9HUC5)
  3-hydroxy-L-kynurenine + H2O = 3-hydroxyanthranilate + L-alanine + H(+) [RHEA:25143]
  L-kynurenine + H2O = anthranilate + L-alanine + H(+) [RHEA:16813]

Sub-pathway: quinolinate from iminoaspartate
Step 1 of 1: quinolinate synthase (EC 2.5.1.72). Genes: nadA (GO986_11525, A0A7C9LMK4)
  iminosuccinate + dihydroxyacetone phosphate = quinolinate + phosphate + 2 H2O + H(+) [RHEA:25888]

Sub-pathway: nicotinate D-ribonucleotide from quinolinate
Step 1 of 1: nicotinate-nucleotide diphosphorylase (carboxylating) (EC 2.4.2.19). Genes: nadC (GO986_11520, A0A7C9LNS3)
  nicotinate beta-D-ribonucleotide + CO2 + diphosphate = quinolinate + 5-phospho-alpha-D-ribose 1-diphosphate + 2 H(+) [RHEA:12733]
